A KEGG organism pathway
Organism: Methylomarinovum tepidoasis (Prokaryotes > Bacteria > other Gammaproteobacteria > Methylomarinovum)
Genes are placed on KEGG's reference pathway by orthology. The organism may not use every step.
Only part of this genome's gene assignments is listed here.

[Reactions]
5-Oxopentanoate <=> Glutarate. 5-Oxopentanoate + NAD+ + H2O <=> Glutarate + NADH + H+ (R02401, EC 1.2.1.20). Catalysed by succinate-semialdehyde dehydrogenase / glutarate-semialdehyde dehydrogenase: MIN45_P0355.
[Dihydrolipoyllysine-residue succinyltransferase] S-glutaryldihydrolipoyllysine => Glutaryl-CoA. Glutaryl-CoA + Enzyme N6-(dihydrolipoyl)lysine <=> CoA + [Dihydrolipoyllysine-residue succinyltransferase] S-glutaryldihydrolipoyllysine (R02571, EC 2.3.1.61). Catalysed by 2-oxoglutarate dehydrogenase E2 component (dihydrolipoamide succinyltransferase): MIN45_P1295.
Enzyme N6-(dihydrolipoyl)lysine => Enzyme N6-(lipoyl)lysine. Enzyme N6-(dihydrolipoyl)lysine + NAD+ <=> Enzyme N6-(lipoyl)lysine + NADH + H+ (R07618, EC 1.8.1.4). Catalysed by dihydrolipoyl dehydrogenase: MIN45_P1454.
D-Lysine <=> 6-Amino-2-oxohexanoate. D-Lysine + 2-Oxo acid <=> 6-Amino-2-oxohexanoate + D-Amino acid (R02851, EC 2.6.1.21). Catalysed by D-alanine transaminase: MIN45_P0441.

This pathway is Lysine degradation - Methylomarinovum tepidoasis.
KEGG pathway meiy00310
Class: Metabolism > Amino acid metabolism
